Nitrogen metabolism in Rhynchosporium agropyri

Class: Energy metabolism. Proteins placed by automatic annotation (unreviewed entries).

Member: glutamate synthase (NADH) (EC 1.4.1.14). Genes: RAG0_00267 (A0A1E1JRS8)
  2 L-glutamate + NAD(+) = L-glutamine + 2-oxoglutarate + NADH + H(+) [RHEA:13753]
